A KEGG organism pathway
Organism: Mycolicibacterium smegmatis MC2 155 (Prokaryotes > Bacteria > Actinomycetota > Mycolicibacterium)
Genes are placed on KEGG's reference pathway by orthology. The organism may not use every step.

Reaction sequence 1 (genes listed for only part of it):
1) Toluene => Benzyl alcohol. Reaction R02550. No gene is listed for this step.
2) Benzyl alcohol => Benzaldehyde. Benzyl alcohol + NAD+ <=> Benzaldehyde + NADH + H+ (R01763, EC 1.1.1.90). Catalysed by aryl-alcohol dehydrogenase: LJ00_10140, LJ00_20050.
3) Benzaldehyde => Benzoate. Benzaldehyde + NAD+ + H2O <=> Benzoate + NADH + H+ (R01419, EC 1.2.1.28). Catalysed by benzaldehyde dehydrogenase (NAD): LJ00_20650.

Further reactions:
* 3-Hydroxybenzaldehyde => 3-Hydroxybenzoate. 3-Hydroxybenzaldehyde + NAD+ + H2O <=> 3-Hydroxybenzoate + NADH + H+ (R07667, EC 1.2.1.28). Catalysed by benzaldehyde dehydrogenase (NAD): LJ00_20650.
* 4-Hydroxybenzaldehyde => 4-Hydroxybenzoate. 4-Hydroxybenzaldehyde + NAD+ + H2O <=> 4-Hydroxybenzoate + NADH + H+ (R01293, EC 1.2.1.28). Catalysed by benzaldehyde dehydrogenase (NAD): LJ00_20650.
* 4-Methylcatechol => 3-Methyl-cis,cis-hexadienedioate. 4-Methylcatechol + Oxygen <=> 3-Methyl-cis,cis-hexadienedioate (R05299, EC 1.13.11.1). Catalysed by catechol 1,2-dioxygenase: LJ00_09540.
* 3-Chloro-2-methyldienelactone => 3-Chloro-2-methylmaleylacetate. 3-Chloro-2-methyldienelactone + H2O <=> 3-Chloro-2-methylmaleylacetate (R09220, EC 3.1.1.45). Catalysed by carboxymethylenebutenolidase: LJ00_12155.
* 2-Chloro-5-methyl-cis-dienelactone => 2-Chloro-5-methylmaleylacetate. 2-Chloro-5-methyl-cis-dienelactone + H2O <=> 2-Chloro-5-methylmaleylacetate (R09222, EC 3.1.1.45). Catalysed by carboxymethylenebutenolidase: LJ00_12155.
* 2-Chloro-5-methylmaleylacetate => 5-Methylmaleylacetate. 2-Chloro-5-methylmaleylacetate + NADH + H+ <=> 5-Methylmaleylacetate + NAD+ + Hydrochloric acid (R09223, EC 1.3.1.32). Catalysed by maleylacetate reductase: LJ00_33165.
* 5-Methylmaleylacetate => 2-Methyl-3-oxoadipate. 5-Methylmaleylacetate + NADH + H+ <=> 2-Methyl-3-oxoadipate + NAD+ (R09224, EC 1.3.1.32). Catalysed by maleylacetate reductase: LJ00_33165.

Name of this pathway: Toluene degradation - Mycolicibacterium smegmatis MC2 155
KEGG pathway msb00623
Class: Metabolism > Xenobiotics biodegradation and metabolism
